Gut microbiome atlas model msp_1732: Nitrotoluene degradation
Organism: unclassified Prevotella (metagenomic species pangenome msp_1732)
3 reactions.
The model file names no subsystems; reactions are grouped by the subsystem or pathway that their identifiers have in BiGG, VMH, KEGG or MetaCyc, so a group may be only a fragment of its pathway.

reaction | equation | compartment | EC | gene rule | PMID
rxn07804 | 2 NADPH + 2 H+ + Trinitrotoluene => H2O + 2 NADP + 4-Hydroxylamino-2,6-dinitrotoluene | cytosol | 1.-.-.- | - | -
rxn07807 | 2 NADH + 2 H+ + Trinitrotoluene => H2O + 2 NAD + 4-Hydroxylamino-2,6-dinitrotoluene | cytosol | 1.-.-.- | - | -
rxn07832 | 2 NADH + 2 H+ + Trinitrotoluene <=> H2O + 2 NAD + 2-Hydroxylamino-4,6-dinitrotoluene | cytosol | 1.-.-.- | - | -